Atrazine degradation in Phialophora macrospora

Class: Xenobiotic degradation. Proteins placed by automatic annotation (unreviewed entries).

Sub-pathway: biuret from cyanurate
Step 1 of 1: cyanuric acid amidohydrolase (EC 3.5.2.15). Genes: PV04_05704 (A0A0D2FE90)
  cyanurate + H2O = 1-carboxybiuret + H(+) [RHEA:70363]
